A/V-type ATP synthase in Oceanispirochaeta crateris K2

Genome GCF_008329965.1 (Spirochaetota); 7 of 8 orthologous groups present.

- NtpA, Archaeal/vacuolar-type H+-ATPase catalytic subunit A/Vma1 (COG1155; EC 7.1.2.2): EXM22_RS00455 (WP_149484617.1, 591 aa), EXM22_RS06820 (WP_149485794.1, 587 aa)
  ATP + H2O + 4 H(+)(in) = ADP + phosphate + 5 H(+)(out)
- NtpB, Archaeal/vacuolar-type H+-ATPase subunit B/Vma2 (COG1156; EC 7.1.2.2): EXM22_RS00460 (WP_149484618.1, 477 aa), EXM22_RS06815 (WP_149485793.1, 433 aa)
  ATP + H2O + 4 H(+)(in) = ADP + phosphate + 5 H(+)(out)
- NtpI, Archaeal/vacuolar-type H+-ATPase subunit I/STV1 (COG1269; EC 7.1.2.2): EXM22_RS00435 (WP_149484614.1, 687 aa), EXM22_RS06805 (WP_210411562.1, 608 aa)
  ATP + H2O + 4 H(+)(in) = ADP + phosphate + 5 H(+)(out)
- NtpE, Archaeal/vacuolar-type H+-ATPase subunit E/Vma4 (COG1390; EC 7.1.2.2): EXM22_RS00450 (WP_149484616.1, 216 aa)
  ATP + H2O + 4 H(+)(in) = ADP + phosphate + 5 H(+)(out)
- NtpD, Archaeal/vacuolar-type H+-ATPase subunit D/Vma8 (COG1394; EC 7.1.2.2): EXM22_RS00465 (WP_149484619.1, 208 aa), EXM22_RS06810 (WP_149485792.1, 199 aa)
  ATP + H2O + 4 H(+)(in) = ADP + phosphate + 5 H(+)(out)
- NtpF, Archaeal/vacuolar-type H+-ATPase subunit F/Vma7 (COG1436; EC 7.1.2.2): EXM22_RS00445 (WP_149484615.1, 101 aa)
  ATP + H2O + 4 H(+)(in) = ADP + phosphate + 5 H(+)(out)
- NtpC, Archaeal/vacuolar-type H+-ATPase subunit C/Vma6 (COG1527; EC 7.1.2.2): EXM22_RS00430 (WP_168203259.1, 355 aa)
  ATP + H2O + 4 H(+)(in) = ADP + phosphate + 5 H(+)(out)
Not found in this genome: NtpH (COG2811)
